EMBL GEMs Borreliella garinii CIP 103362: Glycerophospholipid metabolism
Organism: Borreliella garinii CIP 103362
56 reactions and 5 genes.
The model file names no subsystems; reactions are grouped by the subsystem or pathway that their identifiers have in BiGG, VMH, KEGG or MetaCyc, so a group may be only a fragment of its pathway.

- 2-Acyl-sn-glycero-3-phosphoethanolamine (n-C12:0) + ATP + Dodecanoate (n-C12:0) → AMP + Phosphatidylethanolamine (didodecanoyl, n-C12:0) + Diphosphate in the cytosol. 2-acyl-glycerophospho-ethanolamine acyltransferase (n-C12:0), no gene assigned.
- 2-Acyl-sn-glycero-3-phosphoethanolamine (n-C14:0) + ATP + Tetradecanoate (n-C14:0) → AMP + Phosphatidylethanolamine (ditetradecanoyl, n-C14:0) + Diphosphate in the cytosol. 2-acyl-glycerophospho-ethanolamine acyltransferase (n-C14:0), no gene assigned.
- 2-Acyl-sn-glycero-3-phosphoethanolamine (n-C16:0) + ATP + Hexadecanoate (n-C16:0) → AMP + Phosphatidylethanolamine (dihexadecanoyl, n-C16:0) + Diphosphate in the cytosol. 2-acyl-glycerophospho-ethanolamine acyltransferase (n-C16:0) (EC 2.3.1.40), no gene assigned.
- 2-Acyl-sn-glycero-3-phosphoethanolamine (n-C18:0) + ATP + Octadecanoate (n-C18:0) → AMP + Phosphatidylethanolamine (dioctadecanoyl, n-C18:0) + Diphosphate in the cytosol. 2-acyl-glycerophospho-ethanolamine acyltransferase (n-C18:0) (EC 2.3.1.40), no gene assigned.
- 2-Acyl-sn-glycero-3-phosphoethanolamine (n-C18:1) + ATP + Octadecenoate (n-C18:1) → AMP + Phosphatidylethanolamine (dioctadec-11-enoyl, n-C18:1) + Diphosphate in the cytosol. 2-acyl-glycerophospho-ethanolamine acyltransferase (n-C18:1), no gene assigned.
- 2-Acyl-sn-glycero-3-phosphoglycerol (n-C12:0) + ATP + Dodecanoate (n-C12:0) → AMP + Phosphatidylglycerol (didodecanoyl, n-C12:0) + Diphosphate in the cytosol. 2-acyl-glycerophospho-glycerol acyltransferase (n-C12:0), no gene assigned.
- 2-Acyl-sn-glycero-3-phosphoglycerol (n-C14:0) + ATP + Tetradecanoate (n-C14:0) → AMP + Phosphatidylglycerol (ditetradecanoyl, n-C14:0) + Diphosphate in the cytosol. 2-acyl-glycerophospho-glycerol acyltransferase (n-C14:0), no gene assigned.
- 2-Acyl-sn-glycero-3-phosphoglycerol (n-C16:0) + ATP + Hexadecanoate (n-C16:0) → AMP + Phosphatidylglycerol (dihexadecanoyl, n-C16:0) + Diphosphate in the cytosol. 2-acyl-glycerophospho-glycerol acyltransferase (n-C16:0), no gene assigned.
- 2-Acyl-sn-glycero-3-phosphoglycerol (n-C18:0) + ATP + Octadecanoate (n-C18:0) → AMP + Phosphatidylglycerol (dioctadecanoyl, n-C18:0) + Diphosphate in the cytosol. 2-acyl-glycerophospho-glycerol acyltransferase (n-C18:0), no gene assigned.
- 2-Acyl-sn-glycero-3-phosphoglycerol (n-C18:1) + ATP + Octadecenoate (n-C18:1) → AMP + Phosphatidylglycerol (dioctadec-11-enoyl, n-C18:1) + Diphosphate in the cytosol. 2-acyl-glycerophospho-glycerol acyltransferase (n-C18:1), no gene assigned.
- H+ + Phosphate + Cis-tetradec-7-enoyl-[acyl-carrier protein] (n-C14:1) → Acyl carrier protein + Tetradecanoyl-phosphate (n-C14:1) in the cytosol. Acyl-(acyl carrier protein):phosphate acyltransferase (C14:1), no gene assigned.
- H2O + Tetradecanoyl-phosphate (n-C14:1) → 2 H+ + Phosphate + Tetradecenoate (n-C14:1) in the cytosol. Acylphosphatase (C14:1), encoded by WP_029346882.1.
- 1,2-Diacyl-sn-glycerol (didodecanoyl, n-C12:0) + ATP → ADP + H+ + 1,2-didodecanoyl-sn-glycerol 3-phosphate in the cytosol. Diacylglycerol kinase (n-C12:0), no gene assigned.
- CTP + H+ + 1,2-didodecanoyl-sn-glycerol 3-phosphate → CDP-1,2-didodecanoylglycerol + Diphosphate in the cytosol. CDP-diacylglycerol synthetase (n-C12:0) (EC 2.7.7.41), encoded by KCI44_RS00585 or WP_029346405.1.
- CDP-1,2-didodecanoylglycerol + H2O → CMP + 2 H+ + 1,2-didodecanoyl-sn-glycerol 3-phosphate in the cytosol. CDP-Diacylglycerol pyrophostatase (n-C12:0) (EC 3.6.1.26), no gene assigned.
- 1,2-Diacyl-sn-glycerol (ditetradecanoyl, n-C14:0) + ATP → ADP + H+ + 1,2-ditetradecanoyl-sn-glycerol 3-phosphate in the cytosol. Diacylglycerol kinase (n-C14:0), no gene assigned.
- CTP + H+ + 1,2-ditetradecanoyl-sn-glycerol 3-phosphate → CDP-1,2-ditetradecanoylglycerol + Diphosphate in the cytosol. CDP-diacylglycerol synthetase (n-C14:0) (EC 2.7.7.41), encoded by KCI44_RS00585 or WP_029346405.1.
- CDP-1,2-ditetradecanoylglycerol + H2O → CMP + 2 H+ + 1,2-ditetradecanoyl-sn-glycerol 3-phosphate in the cytosol. CDP-Diacylglycerol pyrophostatase (n-C14:0) (EC 3.6.1.26), no gene assigned.
- 1,2-Diacyl-sn-glycerol (dioctadecanoyl, n-C18:0) + ATP → ADP + H+ + 1,2-dioctadecanoyl-sn-glycerol 3-phosphate in the cytosol. Diacylglycerol kinase (n-C18:0), no gene assigned.
- CTP + H+ + 1,2-dioctadecanoyl-sn-glycerol 3-phosphate → CDP-1,2-dioctadecanoylglycerol + Diphosphate in the cytosol. CDP-diacylglycerol synthetase (n-C18:0) (EC 2.7.7.41), encoded by KCI44_RS00585 or WP_029346405.1.
- CDP-1,2-dioctadecanoylglycerol + H2O → CMP + 2 H+ + 1,2-dioctadecanoyl-sn-glycerol 3-phosphate in the cytosol. CDP-Diacylglycerol pyrophostatase (n-C18:0) (EC 3.6.1.26), no gene assigned.
- 1,2-Diacyl-sn-glycerol (dioctadec-11-enoyl, n-C18:1) + ATP → ADP + H+ + 1,2-dioctadec-11-enoyl-sn-glycerol 3-phosphate in the cytosol. Diacylglycerol kinase (n-C18:1), no gene assigned.
- CTP + H+ + 1,2-dioctadec-11-enoyl-sn-glycerol 3-phosphate → CDP-1,2-dioctadec-11-enoylglycerol + Diphosphate in the cytosol. CDP-diacylglycerol synthetase (n-C18:1) (EC 2.7.7.41), encoded by KCI44_RS00585 or WP_029346405.1.
- CDP-1,2-dioctadec-11-enoylglycerol + H2O → CMP + 2 H+ + 1,2-dioctadec-11-enoyl-sn-glycerol 3-phosphate in the cytosol. CDP-Diacylglycerol pyrophostatase (n-C18:1) (EC 3.6.1.26), no gene assigned.
- 2-Acyl-sn-glycero-3-phosphoglycerol (n-C14:1) + H2O → Glycerophosphoglycerol + H+ + Tetradecenoate (n-C14:1) in the cytosol. Lysophospholipase L2 (2-acylglycerophosphoglycerol, n-C14:1), no gene assigned.
- Glycerophosphoglycerol + H2O → Glycerol + Glycerol 3-phosphate + H+ in the cytosol. Glycerophosphodiester phosphodiesterase (Glycerophosphoglycerol) (EC 3.1.4.46), no gene assigned.
- Glycerol 3-phosphate + Cis-tetradec-7-enoyl-[acyl-carrier protein] (n-C14:1) → 1-tetradec-7-enoyl-sn-glycerol 3-phosphate + Acyl carrier protein in the cytosol. Glycerol-3-phosphate acyltransferase (C14:1) (EC 2.3.1.15), no gene assigned.
- 1-tetradec-7-enoyl-sn-glycerol 3-phosphate + Cis-tetradec-7-enoyl-[acyl-carrier protein] (n-C14:1) → Acyl carrier protein + 1,2-ditetradec-7-enoyl-sn-glycerol 3-phosphate in the cytosol. 1-tetradec-7-enoyl-sn-glycerol 3-phosphate O-acyltransferase (n-C14:1) (EC 2.3.1.51), encoded by WP_075226551.1.
- CTP + H+ + 1,2-ditetradec-7-enoyl-sn-glycerol 3-phosphate → CDP-1,2-ditetradec-7-enoylglycerol + Diphosphate in the cytosol. CDP-diacylglycerol synthetase (n-C14:1) (EC 2.7.7.41), encoded by KCI44_RS00585.
- CDP-1,2-ditetradec-7-enoylglycerol + Glycerol 3-phosphate → CMP + H+ + Phosphatidylglycerophosphate (ditetradec-7-enoyl, n-C14:1) in the cytosol. Phosphatidylglycerol synthase (n-C14:1), no gene assigned.
- H2O + Phosphatidylglycerophosphate (ditetradec-7-enoyl, n-C14:1) → Phosphatidylglycerol (ditetradec-7-enoyl, n-C14:1) + Phosphate in the cytosol. Phosphatidylglycerol phosphate phosphatase (n-C14:1), no gene assigned.
- Glycerol 3-phosphate + Cis-hexadec-9-enoyl-[acyl-carrier protein] (n-C16:1) → 1-hexadec-9-enoyl-sn-glycerol 3-phosphate + Acyl carrier protein in the cytosol. Glycerol-3-phosphate acyltransferase (C16:1) (EC 2.3.1.15), no gene assigned.
- 1-hexadec-9-enoyl-sn-glycerol 3-phosphate + Cis-hexadec-9-enoyl-[acyl-carrier protein] (n-C16:1) → Acyl carrier protein + 1,2-dihexadec-9-enoyl-sn-glycerol 3-phosphate in the cytosol. 1-hexadec-7-enoyl-sn-glycerol 3-phosphate O-acyltransferase (n-C16:1) (EC 2.3.1.51), encoded by WP_075226551.1.
- CTP + H+ + 1,2-dihexadec-9-enoyl-sn-glycerol 3-phosphate → CDP-1,2-dihexadec-9-enoylglycerol + Diphosphate in the cytosol. CDP-diacylglycerol synthetase (n-C16:1) (EC 2.7.7.41), encoded by KCI44_RS00585 or WP_029346405.1.
- CDP-1,2-dihexadec-9-enoylglycerol + Glycerol 3-phosphate → CMP + H+ + Phosphatidylglycerophosphate (dihexadec-9-enoyl, n-C16:1) in the cytosol. Phosphatidylglycerol synthase (n-C16:1) (EC 2.7.8.5), no gene assigned.
- H2O + Phosphatidylglycerophosphate (dihexadec-9-enoyl, n-C16:1) → Phosphatidylglycerol (dihexadec-9-enoyl, n-C16:1) + Phosphate in the cytosol. Phosphatidylglycerol phosphate phosphatase (n-C16:1) (EC 3.1.3.27), no gene assigned.
- Glycerol 3-phosphate + Nicotinamide adenine dinucleotide ⇌ Dihydroxyacetone phosphate + H+ + Nicotinamide adenine dinucleotide - reduced in the cytosol. Glycerol-3-phosphate dehydrogenase (NAD) (EC 1.1.1.94), encoded by WP_075226397.1.
- 2-Acyl-sn-glycero-3-phosphoglycerol (n-C16:1) + H2O → Glycerophosphoglycerol + H+ + Hexadecenoate (n-C16:1) in the cytosol. Lysophospholipase L2 (2-acylglycerophosphoglycerol, n-C16:1), no gene assigned.
- H2O + 1,2-didodecanoyl-sn-glycerol 3-phosphate → 1,2-Diacyl-sn-glycerol (didodecanoyl, n-C12:0) + Phosphate in the periplasm. Phosphatidate phosphatase (periplasmic, n-C12:0), no gene assigned.
- H2O + 1,2-ditetradecanoyl-sn-glycerol 3-phosphate → 1,2-Diacyl-sn-glycerol (ditetradecanoyl, n-C14:0) + Phosphate in the periplasm. Phosphatidate phosphatase (periplasmic, n-C14:0), no gene assigned.
- H2O + 1,2-dioctadecanoyl-sn-glycerol 3-phosphate → 1,2-Diacyl-sn-glycerol (dioctadecanoyl, n-C18:0) + Phosphate in the periplasm. Phosphatidate phosphatase (periplasmic, n-C18:0), no gene assigned.
- H2O + 1,2-dioctadec-11-enoyl-sn-glycerol 3-phosphate → 1,2-Diacyl-sn-glycerol (dioctadec-11-enoyl, n-C18:1) + Phosphate in the periplasm. Phosphatidate phosphatase (periplasmic, n-C18:1), no gene assigned.
- H2O + Phosphatidylethanolamine (didodecanoyl, n-C12:0) → 2-Acyl-sn-glycero-3-phosphoethanolamine (n-C12:0) + Dodecanoate (n-C12:0) + H+ in the periplasm. Phospholipase A1 (phosphatidylethanolamine, n-C12:0) (periplasm), no gene assigned.
- H2O + Phosphatidylethanolamine (ditetradecanoyl, n-C14:0) → 2-Acyl-sn-glycero-3-phosphoethanolamine (n-C14:0) + H+ + Tetradecanoate (n-C14:0) in the periplasm. Phospholipase A1 (phosphatidylethanolamine, n-C14:0) (periplasm), no gene assigned.
- H2O + Phosphatidylethanolamine (dihexadecanoyl, n-C16:0) → 2-Acyl-sn-glycero-3-phosphoethanolamine (n-C16:0) + H+ + Hexadecanoate (n-C16:0) in the periplasm. Phospholipase A1 (phosphatidylethanolamine, n-C16:0) (periplasm) (EC 3.1.1.32), no gene assigned.
- H2O + Phosphatidylethanolamine (dioctadecanoyl, n-C18:0) → 2-Acyl-sn-glycero-3-phosphoethanolamine (n-C18:0) + H+ + Octadecanoate (n-C18:0) in the periplasm. Phospholipase A1 (phosphatidylethanolamine, n-C18:0) (periplasm) (EC 3.1.1.32), no gene assigned.
- H2O + Phosphatidylethanolamine (dioctadec-11-enoyl, n-C18:1) → 2-Acyl-sn-glycero-3-phosphoethanolamine (n-C18:1) + H+ + Octadecenoate (n-C18:1) in the periplasm. Phospholipase A1 (phosphatidylethanolamine, n-C18:1) (periplasm), no gene assigned.
- H2O + Phosphatidylglycerol (didodecanoyl, n-C12:0) → 2-Acyl-sn-glycero-3-phosphoglycerol (n-C12:0) + Dodecanoate (n-C12:0) + H+ in the periplasm. Phospholipase A1 (phosphatidylglycerol, n-C12:0) (periplasm), no gene assigned.
- H2O + Phosphatidylglycerol (ditetradecanoyl, n-C14:0) → 2-Acyl-sn-glycero-3-phosphoglycerol (n-C14:0) + H+ + Tetradecanoate (n-C14:0) in the periplasm. Phospholipase A1 (phosphatidylglycerol, n-C14:0) (periplasm), no gene assigned.
- H2O + Phosphatidylglycerol (ditetradec-7-enoyl, n-C14:1) → 2-Acyl-sn-glycero-3-phosphoglycerol (n-C14:1) + H+ + Tetradecenoate (n-C14:1) in the periplasm. Phospholipase A1 (phosphatidylglycerol, n-C14:1) (periplasm), no gene assigned.
- H2O + Phosphatidylglycerol (dihexadecanoyl, n-C16:0) → 2-Acyl-sn-glycero-3-phosphoglycerol (n-C16:0) + H+ + Hexadecanoate (n-C16:0) in the periplasm. Phospholipase A1 (phosphatidylglycerol, n-C16:0) (periplasm), no gene assigned.
- H2O + Phosphatidylglycerol (dihexadec-9-enoyl, n-C16:1) → 2-Acyl-sn-glycero-3-phosphoglycerol (n-C16:1) + H+ + Hexadecenoate (n-C16:1) in the periplasm. Phospholipase A1 (phosphatidylglycerol, n-C16:1) (periplasm), no gene assigned.
- H2O + Phosphatidylglycerol (dioctadecanoyl, n-C18:0) → 2-Acyl-sn-glycero-3-phosphoglycerol (n-C18:0) + H+ + Octadecanoate (n-C18:0) in the periplasm. Phospholipase A1 (phosphatidylglycerol, n-C18:0) (periplasm), no gene assigned.
- H2O + Phosphatidylglycerol (dioctadec-11-enoyl, n-C18:1) → 2-Acyl-sn-glycero-3-phosphoglycerol (n-C18:1) + H+ + Octadecenoate (n-C18:1) in the periplasm. Phospholipase A1 (phosphatidylglycerol, n-C18:1) (periplasm), no gene assigned.
- CDP-1,2-dihexadecanoylglycerol + H2O → CMP + 2 H+ + 1,2-dihexadecanoyl-sn-glycerol 3-phosphate in the cytosol. CDP-Diacylglycerol pyrophostatase (n-C16:0) (EC 3.6.1.26), no gene assigned.
- CTP + H+ + 1,2-dihexadecanoyl-sn-glycerol 3-phosphate → CDP-1,2-dihexadecanoylglycerol + Diphosphate in the cytosol. CDP-diacylglycerol synthetase (n-C16:0) (EC 2.7.7.41), encoded by KCI44_RS00585 or WP_029346405.1.